MapMan bin: Solute transport > carrier-mediated transport > IT superfamily > phosphate transporter (PHO)
Species: Oryza alta
Database: MapMan bin assignment (PLAZA 5.0)
Identifier: 24.2.7.4
Parent bin: Solute transport > carrier-mediated transport > IT superfamily

Genes assigned to this bin (7):
- GWHGAZTO041552
- GWHGAZTO052970
- GWHGAZTO072981
- GWHGAZTO021372
- GWHGAZTO038443
- GWHGAZTO052971
- GWHGAZTO087187
